Glutathione metabolism in Rheinheimera riviphila

Class: Sulfur metabolism. Proteins placed by automatic annotation (unreviewed entries).

Member: gamma-glutamyltransferase (EC 2.3.2.2); glutathione gamma-glutamate hydrolase (EC 3.4.19.13). Genes: ggt (EOE67_09305, A0A437QT91)
  an N-terminal (5-L-glutamyl)-[peptide] + an alpha-amino acid = 5-L-glutamyl amino acid + an N-terminal L-alpha-aminoacyl-[peptide] [RHEA:23904]
  an S-substituted glutathione + H2O = an S-substituted L-cysteinylglycine + L-glutamate [RHEA:59468]
  glutathione + H2O = L-cysteinylglycine + L-glutamate [RHEA:28807]
Member: glutathione gamma-glutamate hydrolase (EC 3.4.19.13); gamma-glutamyltransferase (EC 2.3.2.2). Genes: ggt (EOE67_19490, A0A437QBY7)
  glutathione + H2O = L-cysteinylglycine + L-glutamate [RHEA:28807]
  an N-terminal (5-L-glutamyl)-[peptide] + an alpha-amino acid = 5-L-glutamyl amino acid + an N-terminal L-alpha-aminoacyl-[peptide] [RHEA:23904]
  an S-substituted glutathione + H2O = an S-substituted L-cysteinylglycine + L-glutamate [RHEA:59468]
